Phospholipid biosynthesis in Stenotrophomonas maltophilia K279a

Genome GCF_000072485.1 (Gammaproteobacteria); 7 of 8 orthologous groups present.

- PlsB, Glycerol-3-phosphate O-acyltransferase (COG2937; EC 2.3.1.15): SMLT_RS00445 (WP_044569309.1, 878 aa)
  sn-glycerol 3-phosphate + an acyl-CoA = a 1-acyl-sn-glycero-3-phosphate + CoA
- PlsC, 1-acyl-sn-glycerol-3-phosphate acyltransferase (COG0204; EC 2.3.1.51): SMLT_RS00660 (WP_044569332.1, 263 aa), SMLT_RS01045 (WP_005407645.1, 200 aa), SMLT_RS20225 (WP_012481411.1, 209 aa), SMLT_RS20395 (WP_012481432.1, 629 aa), SMLT_RS21665 (WP_005414875.1, 265 aa)
  a 1-acyl-sn-glycero-3-phosphate + an acyl-CoA = a 1,2-diacyl-sn-glycero-3-phosphate + CoA
- CdsA, CDP-diglyceride synthetase (COG0575; EC 2.7.7.41): SMLT_RS07200 (WP_005408742.1, 278 aa)
  a 1,2-diacyl-sn-glycero-3-phosphate + CTP + H(+) = a CDP-1,2-diacyl-sn-glycerol + diphosphate
- Cls, Phosphatidylserine/phosphatidylglycerophosphate/cardiolipin synthase (COG1502; EC 2.7.8.8): SMLT_RS00060 (WP_012478630.1, 486 aa), SMLT_RS00650 (WP_012478720.1, 682 aa), SMLT_RS16775 (WP_012480959.1, 530 aa), SMLT_RS21790 (WP_005414897.1, 472 aa)
  a CDP-1,2-diacyl-sn-glycerol + L-serine = a 1,2-diacyl-sn-glycero-3-phospho-L-serine + CMP + H(+)
- Psd, Phosphatidylserine decarboxylase (COG0688; EC 4.1.1.65): SMLT_RS16335 (WP_005410489.1, 280 aa)
  a 1,2-diacyl-sn-glycero-3-phospho-L-serine + H(+) = a 1,2-diacyl-sn-glycero-3-phosphoethanolamine + CO2
- PgsA, Phosphatidylglycerophosphate synthase (COG0558; EC 2.7.8.5): SMLT_RS07930 (WP_005412825.1, 208 aa), SMLT_RS20245 (WP_012481415.1, 205 aa)
  a CDP-1,2-diacyl-sn-glycerol + sn-glycerol 3-phosphate = a 1,2-diacyl-sn-glycero-3-phospho-(1'-sn-glycero-3'-phosphate) + CMP + H(+)
- PgpB, Membrane-associated phospholipid phosphatase (COG0671; EC 3.1.3.27): SMLT_RS00360 (WP_005411807.1, 279 aa), SMLT_RS08625 (WP_005409066.1, 249 aa), SMLT_RS18505 (WP_012481181.1, 665 aa)
  a 1,2-diacyl-sn-glycero-3-phospho-(1'-sn-glycero-3'-phosphate) + H2O = a 1,2-diacyl-sn-glycero-3-phospho-(1'-sn-glycerol) + phosphate
Not found in this genome: PgpA (COG1267)
